A KEGG organism pathway
Organism: Bombus pyrosoma (Eukaryotes > Animals > Insects > Hymenoptera)
Derived from the reference map by orthology, which does not show that the pathway is active here.

[Interactions and regulation (reference wiring, genes placed by orthology)]
* 122569227 [CSNK1E] phosphorylates per.
* per activates the complex of 122569227 [CSNK1E] + per.
* The complex of 122569227 [CSNK1E] + per changes state to the complex of 122569227 [CSNK1E] + per.
* The complex of 122569227 [CSNK1E] + per changes state to the complex of 122569227 [CSNK1E] + per.
* The complex of 122569227 [CSNK1E] + per inhibits the complex of cyc + Clk.
* The complex of cyc + Clk induces expression of per, cwo, 122572448 [VRI] and 122574775 [HLF].
* 122574775 [HLF] induces expression of Clk and cyc.
* 122572448 [VRI] represses expression of Clk and cyc.
* The complex of 122574906 [LSM12] + 122577646 [ATXN2] + tyf indirectly activates per.

[Genes]
* 122569227: casein kinase I-like isoform X1 [K08960; EC 2.7.11.1]
* per (122573630): period circadian protein isoform X1 [K02633]
* 122574906: protein LSM12 homolog [K23643]
* 122577646: ataxin-2 homolog isoform X1 [K23625]
* tyf (122568827): dentin sialophosphoprotein isoform X1 [K23644]
* Clk (122571043): circadian locomoter output cycles protein kaput isoform X1 [K02223; EC 2.3.1.48]
* cyc (122568873): aryl hydrocarbon receptor nuclear translocator-like protein 1 isoform X1 [K02296]
* cwo (122573590): uncharacterized protein LOC122573590 isoform X1 [K27237]
* 122572448: velvet complex subunit B-like isoform X1 [K12114]
* 122574775: thyrotroph embryonic factor-like isoform X1 [K09057]
* 122571187: glycogen synthase kinase-3 beta-like isoform X1 [K03083; EC 2.7.11.26]

Name of this pathway: Circadian rhythm - fly - Bombus pyrosoma
KEGG pathway bpyo04711
Class: Organismal Systems > Environmental adaptation
